Protein modification > phosphorylation > AGC protein kinase superfamily
Glycine max, MapMan bin assignment (MapMan store resource 533)

Identifier: 18.4.6
Parent bin: Protein modification > phosphorylation
Child terms with annotated genes: Protein modification > phosphorylation > AGC protein kinase superfamily > protein kinase (MAST) (4); Protein modification > phosphorylation > AGC protein kinase superfamily > protein kinase (PDK) (2); Protein modification > phosphorylation > AGC protein kinase superfamily > protein kinase (AGC-VI/PKA) (5); Protein modification > phosphorylation > AGC protein kinase superfamily > protein kinase (AGC-VII/NDR) (14); Protein modification > phosphorylation > AGC protein kinase superfamily > protein kinase (AGC-VIII) (37)

Protein modification > phosphorylation > AGC protein kinase superfamily > protein kinase (MAST) (4):
- LOC100776995 (probable serine/threonine protein kinase IREH1)
- LOC100806311 (probable serine/threonine protein kinase IRE)
- LOC100816852 (probable serine/threonine protein kinase IREH1)
- LOC100817975 (probable serine/threonine protein kinase IRE)

Protein modification > phosphorylation > AGC protein kinase superfamily > protein kinase (PDK) (2):
- LOC100788780 (3-phosphoinositide-dependent protein kinase 2)
- LOC100801891 (3-phosphoinositide-dependent protein kinase 2)

Protein modification > phosphorylation > AGC protein kinase superfamily > protein kinase (AGC-VI/PKA) (5):
LOC100798259, LOC100800825, LOC100803509, S6K1A, S6K1B

Protein modification > phosphorylation > AGC protein kinase superfamily > protein kinase (AGC-VII/NDR) (14):
LOC100783095, LOC100789649, LOC100814085, LOC100820558, LOC100783286, LOC100805455, LOC100802177, LOC100805439, LOC100779528, LOC100811359, LOC100805940, LOC100781770, LOC100815717, LOC100795087

Protein modification > phosphorylation > AGC protein kinase superfamily > protein kinase (AGC-VIII) (37):
LOC100775924, LOC100776796, LOC100777988, LOC100778383, LOC100781600, LOC100782070, LOC100784301, LOC100784955, LOC100785281, LOC100785773, LOC100787216, LOC100789339, LOC100792120, LOC100792314, LOC100795536, LOC100798088, LOC100800019, LOC100802402, LOC100802478, LOC100802487, LOC100802592, LOC100802613, LOC100803708, LOC100804524, LOC100804783,
LOC100810909, LOC100812077, LOC100813470, LOC100813693, LOC100815359, LOC100815648, LOC100815910, LOC100817565, LOC100817778, LOC100818352, LOC100819001, LOC100820096
